Sucrose biosynthesis

Organism: Actinidia chinensis
Source: Plant Reactome R-ACH-1119465; GO: sucrose biosynthetic process (GO:0005986)

Inferred computationally, by protein orthology, from the curated rice pathway; names of forms and residue numbers follow that pathway's proteins.

Part of: Carbohydrate metabolism

Steps, following the curated links (steps without a link are placed after those that make their inputs):

Step 1. Phosphoglucomutase
Reaction: G6P => G1P
Takes place in: cytosol
Enzyme or catalyst: phosphoglucomutase, phosphoglucomutase activity (EC 5.4.2.2)
Where:
  G6P = alpha-D-glucose 6-phosphate(2-)
  G1P = alpha-D-glucose 1-phosphate(2-)
  phosphoglucomutase = any of CEY00_Acc28398, CEY00_Acc27998
Follows, from another pathway: UTP--glucose-1-phosphate uridylyltransferase (in Galactose degradation II)
Followed by: step 2
Leads on, in another pathway, to: UTP--glucose-1-phosphate uridylyltransferase (in Galactose degradation II); alpha-D-glucose 6-phosphate <=> fructose-6-phosphate [cytosol] (in Cytosolic glycolysis); ADP-glucose pyrophosphorylase (AGPase) (in Starch biosynthesis); Glucose-1-phosphate adenylyltransferase (amyloplast) (in Starch biosynthesis)

Step 2. UTP--glucose-1-phosphate uridylyltransferase
Reaction: G1P + UTP => PPi + UDP-Glc
Takes place in: cytosol
Where:
  UDP-Glc = UDP-alpha-D-glucose(2-)

Step 3. Sucrose-phosphate synthase
Reaction: UDP-Glc + Fru(6)P => UDP + sucrose-6-phosphate
Takes place in: cytosol
Enzyme or catalyst: sucrose-phosphate synthase, sucrose-phosphate synthase activity (EC 2.4.1.14)
Where:
  Fru(6)P = beta-D-fructofuranose 6-phosphate(2-)
  sucrose-6-phosphate = sucrose 6(F)-phosphate
  sucrose-phosphate synthase = any of Homologues of sucrose-phosphate synthase (LOC_OS08G20660.1), CEY00_Acc18784, CEY00_Acc06472
  Homologues of sucrose-phosphate synthase (LOC_OS08G20660.1) = any of CEY00_Acc15447, CEY00_Acc18783, CEY00_Acc14495
Follows, from another pathway: UTP--glucose-1-phosphate uridylyltransferase (in Galactose degradation II)
Followed by: step 4

Step 4. Sucrose-phosphatase
Reaction: H2O + sucrose-6-phosphate => Pi + Suc
Takes place in: cytosol
Enzyme or catalyst: Homologues of sucrose-phosphatase (LOC_OS01G27880.1), sucrose-phosphate phosphatase activity (EC 3.1.3.24)
Where:
  Suc = sucrose
  Homologues of sucrose-phosphatase (LOC_OS01G27880.1) = any of CEY00_Acc23001, CEY00_Acc13330

Step 5. Sucrose synthase
Reaction: Fru + UDP-Glc => Suc + UDP
Takes place in: cytosol
Enzyme or catalyst: sucrose synthase, sucrose synthase activity (EC 2.4.1.13)
Where:
  Fru = D-fructose
  sucrose synthase = any of Homologues of sucrose synthase (LOC_OS07G42490.1), Homologues of sucrose synthase (LOC_OS04G24430.1), Homologues of sucrose synthase (LOC_OS03G22120.1)
  Homologues of sucrose synthase (LOC_OS07G42490.1) = any of CEY00_Acc23417, CEY00_Acc12922
  Homologues of sucrose synthase (LOC_OS04G24430.1) = any of CEY00_Acc30246, CEY00_Acc32312, CEY00_Acc24234, CEY00_Acc05333
  Homologues of sucrose synthase (LOC_OS03G22120.1) = any of CEY00_Acc15261, CEY00_Acc25497
Follows, from another pathway: UDP-glucose 4-epimerase (in Galactose degradation II); UTP--glucose-1-phosphate uridylyltransferase (in Galactose degradation II)
Leads on, in another pathway, to: UTP--glucose-1-phosphate uridylyltransferase (in Galactose degradation II)

Genes (17): CEY00_Acc05333, CEY00_Acc06472, CEY00_Acc12922, CEY00_Acc13330, CEY00_Acc14495, CEY00_Acc15261, CEY00_Acc15447, CEY00_Acc18783, CEY00_Acc18784, CEY00_Acc23001, CEY00_Acc23417, CEY00_Acc24234, CEY00_Acc25497, CEY00_Acc27998, CEY00_Acc28398, CEY00_Acc30246, CEY00_Acc32312